Organism: Thermosporothrix hazakensis. Proteins placed by automatic annotation (unreviewed entries).

Sub-pathway: L-isoleucine from 2-oxobutanoate
Step 1 of 4: acetolactate synthase (EC 2.2.1.6). Genes: EI42_00388 (A0A326UD16), EI42_00387 (A0A326UE63)
  2 pyruvate + H(+) = (2S)-2-acetolactate + CO2 [RHEA:25249]
Step 2 of 4: ketol-acid reductoisomerase (NADP(+)) (EC 1.1.1.86); ketol-acid reductoisomerase [NAD(P)(+)] (EC 1.1.1.383). Genes: ilvC (EI42_00386, A0A326UDT2)
  (2R)-2,3-dihydroxy-3-methylbutanoate + NADP(+) = (2S)-2-acetolactate + NADPH + H(+) [RHEA:22068]
  (2R,3R)-2,3-dihydroxy-3-methylpentanoate + NADP(+) = (S)-2-ethyl-2-hydroxy-3-oxobutanoate + NADPH + H(+) [RHEA:13493]
Step 3 of 4: dihydroxy-acid dehydratase (EC 4.2.1.9). Genes: ilvD (EI42_04232, A0A326U254)
  (2R,3R)-2,3-dihydroxy-3-methylpentanoate = (S)-3-methyl-2-oxopentanoate + H2O [RHEA:27694]
  (2R)-2,3-dihydroxy-3-methylbutanoate = 3-methyl-2-oxobutanoate + H2O [RHEA:24809]
Step 4 of 4: branched-chain-amino-acid transaminase (EC 2.6.1.42). Genes: ilvE (EI42_05102, A0A326TZW5)
  L-leucine + 2-oxoglutarate = 4-methyl-2-oxopentanoate + L-glutamate [RHEA:18321]
  L-valine + 2-oxoglutarate = 3-methyl-2-oxobutanoate + L-glutamate [RHEA:24813]
  L-isoleucine + 2-oxoglutarate = (S)-3-methyl-2-oxopentanoate + L-glutamate [RHEA:24801]
Step 4 of 4: branched-chain-amino-acid transaminase (EC 2.6.1.42). Genes: ilvE (EI42_00384, A0A326UC62)
  L-isoleucine + 2-oxoglutarate = (S)-3-methyl-2-oxopentanoate + L-glutamate [RHEA:24801]
  L-leucine + 2-oxoglutarate = 4-methyl-2-oxopentanoate + L-glutamate [RHEA:18321]
  L-valine + 2-oxoglutarate = 3-methyl-2-oxobutanoate + L-glutamate [RHEA:24813]

Pathway: L-isoleucine biosynthesis (amino-acid biosynthesis) in Thermosporothrix hazakensis.
